One subsystem of EMBL GEMs Mycobacterium bohemicum DSM 44277, a genome-scale metabolic model of Mycobacterium bohemicum DSM 44277: 10 reactions and 11 genes.
The model file names no subsystems; reactions are grouped by the subsystem or pathway that their identifiers have in BiGG, VMH, KEGG or MetaCyc, so a group may be only a fragment of its pathway.

- Allantoin + H2O → Allantoate + H+ in the cytosol. Allantoinase (EC 3.5.2.5), encoded by WP_085179395.1.
- Cyanate + 3 H+ + Bicarbonate → 2 CO2 + Ammonium in the cytosol. Cyanate aminohydrolase (EC 4.2.1.104), encoded by WP_085179256.1 or WP_085181000.1.
- CO2 + H2O ⇌ Carbonic acid in the cytosol. Carboxylic acid dissociation, encoded by WP_085182791.1 or WP_090350371.1.
- NADH + 2 Nitric oxide + 2 O2 → H+ + NAD+ + 2 Nitrate in the cytosol. Nitric oxide dioxygenase (EC 1.14.12.17), encoded by WP_085182623.1.
- 2 H+ + Nitrate + 2 Reduced ferredoxin → H2O + Nitrite + 2 Oxidized ferredoxin in the cytosol. Ferredoxin-nitrate reductase (EC 1.7.7.2), encoded by WP_090349963.1.
- 4 H+ + 3 NADH + Nitrite → H2O + 3 NAD+ + Ammonium hydroxide in the cytosol. Nitrite reductase (NADH), encoded by WP_085182189.1 and WP_085182190.1 and WP_085182947.1.
- 4 H+ + 3 NADPH + Nitrite → H2O + 3 NADP+ + Ammonium hydroxide in the cytosol. Nitrite reductase (NADPH) (EC 1.7.1.4), encoded by WP_085182189.1 and WP_085182190.1 and WP_085182947.1.
- NADPH + 2 Nitric oxide + 2 O2 → H+ + NADP+ + 2 Nitrate in the cytosol. Nitric oxide dioxygenase (EC 1.14.12.17), encoded by WP_085182623.1.
- Menaquinol 8 [cytosol] + 2 Nitric oxide [periplasm] → Menaquinone 8 [cytosol] + H2O [periplasm] + Nitrous oxide [periplasm]. Nitric Oxide reductase (cytochrome b) periplasmic, encoded by WP_085180577.1.
- 2 H+ + H2O + (-)-Ureidoglycolate → CO2 + Glyoxylate + 2 Ammonium in the cytosol. Ureidoglycolate hydrolase (EC 3.5.3.19), no gene assigned.

Genes: WP_085179395.1, WP_085179256.1, WP_085181000.1, WP_085182791.1, WP_090350371.1, WP_090349963.1, WP_085182623.1, WP_085180577.1, WP_085182189.1, WP_085182190.1, WP_085182947.1

Subsystem: Nitrogen metabolism